L-serine biosynthesis in Prunus persica

Class: Amino-acid biosynthesis. Proteins placed by automatic annotation (unreviewed entries).

Sub-pathway: L-serine from 3-phospho-D-glycerate
Step 1 of 3: phosphoglycerate dehydrogenase (EC 1.1.1.95). Genes: PRUPE_8G134300 (M5VIT2), PRUPE_3G168100 (M5XBE0)
  (2R)-3-phosphoglycerate + NAD(+) = 3-phosphooxypyruvate + NADH + H(+) [RHEA:12641]
Step 2 of 3: phosphoserine transaminase (EC 2.6.1.52). Genes: M1QDN1, PRUPE_7G180700 (M5W218)
  O-phospho-L-serine + 2-oxoglutarate = 3-phosphooxypyruvate + L-glutamate [RHEA:14329]
  4-(phosphooxy)-L-threonine + 2-oxoglutarate = (R)-3-hydroxy-2-oxo-4-phosphooxybutanoate + L-glutamate [RHEA:16573]
Step 3 of 3: phosphoserine phosphatase (EC 3.1.3.3). Genes: PRUPE_5G205100 (M5WV00)
  O-phospho-L-serine + H2O = L-serine + phosphate [RHEA:21208]
